A KEGG organism pathway
Organism: Aptenodytes forsteri (emperor penguin) (Eukaryotes > Animals > Birds > other Neoaves)
Genes are placed on KEGG's reference pathway by orthology. The organism may not use every step.
Only part of this genome's gene assignments is listed here.

[Interactions and regulation (reference wiring, genes placed by orthology)]
* TNFRSF1A activates TRADD.
* TRADD activates TRAF2.
* TRAF2 indirectly activates MTOR, MAPK8/MAPK10/MAPK9 and IKBKB/103895497 [IKBKA].
* MTOR inhibits IRS1/IRS4/IRS2.
* IKBKB/103895497 [IKBKA] inhibits IRS1/IRS4/IRS2 by phosphorylation.
* MAPK8/MAPK10/MAPK9 inhibits IRS1/IRS4/IRS2 by phosphorylation.
* 103907560 [TNFRSF1B] activates TRAF2.
* NFKB1 induces expression of SOCS3.
* SOCS3 inhibits IRS1/IRS4/IRS2, LEPR and JAK2.
* LEPR activates JAK2.
* LEPR indirectly activates PPARA and STK11.
* JAK2 activates STAT3 and PTPN11/103894741 [PTPN11] by phosphorylation.
* STAT3 induces expression of SOCS3, POMC and CPT1A/CPT1B.
* STAT3 represses expression of PPARGC1A, AGRP and NPY.
* CPT1A/CPT1B is linked to ACSL4 group (ACSL4, ACSL3, ACSL1, ACSL5, ACSL6, ACSBG1, ACSBG2) via Acyl-CoA.
* ACSL4 group is linked to Fatty acid (relation type not given).
* PPARA induces expression of CPT1A/CPT1B.
* PPARA is linked to Long-chain fatty acid (relation type not given).
* STK11 activates PRKAA1 group (PRKAA1, PRKAA2, PRKAB2, PRKAB1, PRKAG3, 103905985 [PRKAG]) by phosphorylation.
* PRKAA1 group indirectly activates SLC2A1.
* PRKAA1 group indirectly inhibits PCK1 and G6PC2/G6PC1.
* PRKAA1 group inhibits ACACB by phosphorylation.
* ACACB is linked to CPT1A/CPT1B via Malonyl-CoA.
* PRKCQ activates IKBKB/103895497 [IKBKA] and MAPK8/MAPK10/MAPK9.
* PRKCQ is linked to Diacylglycerol (relation type not given).
* AKT3/AKT2/AKT1 is linked to N-Acylsphingosine (relation type not given).
* CD36 is linked to Fatty acid (relation type not given).
* ADIPOQ activates ADIPOR2/ADIPOR1.
* ADIPOR2/ADIPOR1 indirectly activates PPARA.
* ADIPOR2/ADIPOR1 binds APPL1.
* Calcium cation activates CAMKK2.
* CAMKK2 activates PRKAA1 group by phosphorylation.
* RXRA/RXRG is linked to 9-cis-Retinoic acid (relation type not given).

[Genes]
* G6PC2 (103895324): glucose-6-phosphatase 2 isoform X1 [K01084; EC 3.1.3.9]
* G6PC1 (103901938): glucose-6-phosphatase [K01084; EC 3.1.3.9]
* PCK1 (103894627): phosphoenolpyruvate carboxykinase, cytosolic [GTP] [K01596; EC 4.1.1.32]
* ACSL4 (103895629): long-chain-fatty-acid--CoA ligase 4 isoform X1 [K01897; EC 6.2.1.3]
* ACSL3 (103896690): long-chain-fatty-acid--CoA ligase 3 [K01897; EC 6.2.1.3]
* ACSL1 (103897365): long-chain-fatty-acid--CoA ligase 1 [K01897; EC 6.2.1.3]
* ACSL5 (103897736): long-chain-fatty-acid--CoA ligase 5 isoform X1 [K01897; EC 6.2.1.3]
* ACSL6 (103904446): long-chain-fatty-acid--CoA ligase 6 isoform X2 [K01897; EC 6.2.1.3]
* ACACB (103902755): acetyl-CoA carboxylase 2 [K01946; EC 6.4.1.2, 6.3.4.14, 2.1.3.15]
* NFKB1 (103894216): nuclear factor NF-kappa-B p105 subunit [K02580]
* TNFRSF1A (103905422): tumor necrosis factor receptor superfamily member 1A [K03158]
* TRADD (103896841): tumor necrosis factor receptor type 1-associated DEATH domain protein [K03171]
* TRAF2 (103908292): TNF receptor-associated factor 2 [K03173; EC 2.3.2.27]
* MAPK8 (103897639): mitogen-activated protein kinase 8 isoform X2 [K04440; EC 2.7.11.24]
* MAPK10 (103899746): mitogen-activated protein kinase 10 [K04440; EC 2.7.11.24]
* MAPK9 (103904405): mitogen-activated protein kinase 9 isoform X1 [K04440; EC 2.7.11.24]
* JAK2 (103894802): tyrosine-protein kinase JAK2 isoform X1 [K04447; EC 2.7.10.2]
* AKT3 (103896250): RAC-gamma serine/threonine-protein kinase [K04456; EC 2.7.11.1]
* AKT2 (103900090): RAC-beta serine/threonine-protein kinase [K04456; EC 2.7.11.1]
* AKT1 (103900238): RAC-alpha serine/threonine-protein kinase isoform X1 [K04456; EC 2.7.11.1]
* 103895497: inhibitor of nuclear factor kappa-B kinase subunit alpha [K04467; EC 2.7.11.10]
* STAT3 (103901821): signal transducer and activator of transcription 3 isoform X1 [K04692]
* SOCS3 (103898988): suppressor of cytokine signaling 3 [K04696]
* LEPR (103898452): leptin receptor [K05062]
* 103907560: tumor necrosis factor receptor superfamily member 1B [K05141]
* POMC (103902404): pro-opiomelanocortin [K05228]
* AGRP (103908461): agouti-related protein [K05231]
* NPY (103901197): pro-neuropeptide Y [K05232]
* CD36 (103904149): platelet glycoprotein 4 [K06259]
* IRS4 (103895631): insulin receptor substrate 4 [K07187]
* IRS2 (103896302): LOW QUALITY PROTEIN: insulin receptor substrate 2 [K07187]
* PRKAA1 (103903903): 5'-AMP-activated protein kinase catalytic subunit alpha-1 [K07198; EC 2.7.11.31]
* PRKAA2 (103905753): 5'-AMP-activated protein kinase catalytic subunit alpha-2 [K07198; EC 2.7.11.31]
* PRKAB2 (103894004): 5'-AMP-activated protein kinase subunit beta-2 isoform X1 [K07199]
* PRKAB1 (103905767): 5'-AMP-activated protein kinase subunit beta-1 isoform X1 [K07199]
* PRKAG3 (103895377): 5'-AMP-activated protein kinase subunit gamma-3 isoform X1 [K07200]
* 103905985: 5'-AMP-activated protein kinase subunit gamma-2 [K07200]
* PPARGC1A (103893243): alpha peroxisome proliferator-activated receptor gamma coactivator 1-alpha [K07202]
* MTOR (103907452): serine/threonine-protein kinase mTOR isoform X2 [K07203; EC 2.7.11.1]
* IKBKB (103901011): inhibitor of nuclear factor kappa-B kinase subunit beta [K07209; EC 2.7.11.10]
* 103894741: tyrosine-protein phosphatase non-receptor type 11 [K07293; EC 3.1.3.48]
* PTPN11 (103902765): tyrosine-protein phosphatase non-receptor type 11 [K07293; EC 3.1.3.48]
* PPARA (103902480): peroxisome proliferator-activated receptor alpha [K07294]
* ADIPOQ (103903128): adiponectin [K07296]
* ADIPOR2 (103898645): adiponectin receptor protein 2 [K07297]
* ADIPOR1 (103901075): LOW QUALITY PROTEIN: adiponectin receptor protein 1 [K07297]
* STK11 (103899327): serine/threonine-protein kinase STK11 [K07298; EC 2.7.11.1]
* SLC2A1 (103902571): MFS transporter, SP family, solute carrier family 2 (facilitated glucose transporter), member 1 [K07299]
* CAMKK2 (103902795): calcium/calmodulin-dependent protein kinase kinase 2 [K07359; EC 2.7.11.17]
* RXRA (103900044): retinoid X receptor alpha [K08524]
* RXRG (103893986): retinoid X receptor gamma [K08526]
* APPL1 (103903287): DCC-interacting protein 13-alpha [K08733]
* CPT1A (103896201): carnitine O-palmitoyltransferase 1, liver isoform isoform X2 [K08765; EC 2.3.1.21]
* ACSBG1 (103894595): LOW QUALITY PROTEIN: long-chain-fatty-acid--CoA ligase ACSBG1 [K15013; EC 6.2.1.3]
* ACSBG2 (103900452): long-chain-fatty-acid--CoA ligase ACSBG2 [K15013; EC 6.2.1.3]
* IRS1 (103905134): insulin receptor substrate 1 [K16172]
* PRKCQ (103908098): novel protein kinase C theta type [K18052; EC 2.7.11.13]
* CPT1B (103895293): carnitine O-palmitoyltransferase 1, muscle isoform [K19523; EC 2.3.1.21]

This pathway is Adipocytokine signaling pathway - Aptenodytes forsteri (emperor penguin).
KEGG pathway afor04920
Class: Organismal Systems > Endocrine system
